Organism: Mixta intestinalis. Proteins placed by automatic annotation (unreviewed entries).

Sub-pathway: glycine from L-serine
Step 1 of 1: glycine hydroxymethyltransferase (EC 2.1.2.1). Genes: glyA1 (C7M51_02371, A0A6P1Q189)
  (6R)-5,10-methylene-5,6,7,8-tetrahydrofolate + glycine + H2O = (6S)-5,6,7,8-tetrahydrofolate + L-serine [RHEA:15481]

Pathway: glycine biosynthesis (amino-acid biosynthesis) in Mixta intestinalis.
